Organism: Rahnella contaminans. Proteins placed by automatic annotation (unreviewed entries).

Sub-pathway: L-histidine from 5-phospho-alpha-D-ribose 1-diphosphate
Step 1 of 9: ATP phosphoribosyltransferase (EC 2.4.2.17). Genes: hisG (GW579_01115, A0A6M2B015)
  1-(5-phospho-beta-D-ribosyl)-ATP + diphosphate = 5-phospho-alpha-D-ribose 1-diphosphate + ATP [RHEA:18473]
Step 3 of 9: phosphoribosyl-AMP cyclohydrolase (EC 3.5.4.19); phosphoribosyl-ATP diphosphatase (EC 3.6.1.31). Genes: hisI (GW579_01080, A0A6M2AZP7)
  1-(5-phospho-beta-D-ribosyl)-5'-AMP + H2O = 1-(5-phospho-beta-D-ribosyl)-5-[(5-phospho-beta-D-ribosylamino)methylideneamino]imidazole-4-carboxamide [RHEA:20049]
  1-(5-phospho-beta-D-ribosyl)-ATP + H2O = 1-(5-phospho-beta-D-ribosyl)-5'-AMP + diphosphate + H(+) [RHEA:22828]
Step 4 of 9: 1-(5-phosphoribosyl)-5-[(5-phosphoribosylamino)methylideneamino]imidazole-4-carboxamide isomerase (EC 5.3.1.16). Genes: hisA (GW579_01090, A0A6M2AYJ7)
  1-(5-phospho-beta-D-ribosyl)-5-[(5-phospho-beta-D-ribosylamino)methylideneamino]imidazole-4-carboxamide = 5-[(5-phospho-1-deoxy-D-ribulos-1-ylimino)methylamino]-1-(5-phospho-beta-D-ribosyl)imidazole-4-carboxamide [RHEA:15469]
Step 5 of 9: imidazole glycerol-phosphate synthase (EC 4.3.2.10). Genes: hisF (GW579_01085, A0A6M2AXQ7)
  5-[(5-phospho-1-deoxy-D-ribulos-1-ylimino)methylamino]-1-(5-phospho-beta-D-ribosyl)imidazole-4-carboxamide + L-glutamine = D-erythro-1-(imidazol-4-yl)glycerol 3-phosphate + 5-amino-1-(5-phospho-beta-D-ribosyl)imidazole-4-carboxamide + L-glutamate + H(+) [RHEA:24793]
Step 5 of 9: imidazole glycerol-phosphate synthase (EC 4.3.2.10); glutaminase (EC 3.5.1.2). Genes: hisH (GW579_01095, A0A6M2AXK9)
  5-[(5-phospho-1-deoxy-D-ribulos-1-ylimino)methylamino]-1-(5-phospho-beta-D-ribosyl)imidazole-4-carboxamide + L-glutamine = D-erythro-1-(imidazol-4-yl)glycerol 3-phosphate + 5-amino-1-(5-phospho-beta-D-ribosyl)imidazole-4-carboxamide + L-glutamate + H(+) [RHEA:24793]
  L-glutamine + H2O = L-glutamate + NH4(+) [RHEA:15889]
Step 6 of 9: imidazoleglycerol-phosphate dehydratase (EC 4.2.1.19); histidinol-phosphatase (EC 3.1.3.15). Genes: hisB (GW579_01100, A0A6M2AZP1)
  D-erythro-1-(imidazol-4-yl)glycerol 3-phosphate = 3-(imidazol-4-yl)-2-oxopropyl phosphate + H2O [RHEA:11040]
  L-histidinol phosphate + H2O = L-histidinol + phosphate [RHEA:14465]
Step 7 of 9: histidinol-phosphate transaminase (EC 2.6.1.9). Genes: hisC (GW579_01105, A0A6M2AYD8), hisC (GW579_03090, A0A6M2AYQ2)
  L-histidinol phosphate + 2-oxoglutarate = 3-(imidazol-4-yl)-2-oxopropyl phosphate + L-glutamate [RHEA:23744]
Step 9 of 9: histidinol dehydrogenase (EC 1.1.1.23). Genes: hisD (GW579_01110, A0A6M2AYV5), hisD (GW579_03115, A0A6M2AYZ5)
  L-histidinol + 2 NAD(+) + H2O = L-histidine + 2 NADH + 3 H(+) [RHEA:20641]

Pathway: L-histidine biosynthesis (amino-acid biosynthesis) in Rahnella contaminans.
